Organism: Allosphingosinicella deserti. Proteins placed by automatic annotation (unreviewed entries).

Member: D-alanine--D-alanine ligase (EC 6.3.2.4). Genes: ddl (C7I55_18200, A0A2P7QK81)
  2 D-alanine + ATP = D-alanyl-D-alanine + ADP + phosphate + H(+) [RHEA:11224]
Member: UDP-N-acetylmuramate dehydrogenase (EC 1.3.1.98). Genes: murB (C7I55_18195, A0A2P7QKV5)
  UDP-N-acetyl-alpha-D-muramate + NADP(+) = UDP-N-acetyl-3-O-(1-carboxyvinyl)-alpha-D-glucosamine + NADPH + H(+) [RHEA:12248]
Member: glutamate racemase (EC 5.1.1.3). Genes: murI (C7I55_20320, A0A2P7QJ90)
  L-glutamate = D-glutamate [RHEA:12813]
Member: UDP-N-acetylmuramoyl-L-alanine--D-glutamate ligase (EC 6.3.2.9). Genes: murD (C7I55_18175, A0A2P7QK75)
  UDP-N-acetyl-alpha-D-muramoyl-L-alanine + D-glutamate + ATP = UDP-N-acetyl-alpha-D-muramoyl-L-alanyl-D-glutamate + ADP + phosphate + H(+) [RHEA:16429]
Member: UDP-N-acetylglucosamine 1-carboxyvinyltransferase (EC 2.5.1.7). Genes: murA (C7I55_21865, A0A2P7QIF6)
  phosphoenolpyruvate + UDP-N-acetyl-alpha-D-glucosamine = UDP-N-acetyl-3-O-(1-carboxyvinyl)-alpha-D-glucosamine + phosphate [RHEA:18681]
Member: UDP-N-acetylmuramate--L-alanine ligase (EC 6.3.2.8). Genes: murC (C7I55_18190, A0A2P7QK82)
  UDP-N-acetyl-alpha-D-muramate + L-alanine + ATP = UDP-N-acetyl-alpha-D-muramoyl-L-alanine + ADP + phosphate + H(+) [RHEA:23372]
Member: UDP-N-acetylmuramoyl-L-alanyl-D-glutamate--2,6-diaminopimelate ligase (EC 6.3.2.13). Genes: murE (C7I55_18160, A0A2P7QKV2)
  UDP-N-acetyl-alpha-D-muramoyl-L-alanyl-D-glutamate + meso-2,6-diaminopimelate + ATP = UDP-N-acetyl-alpha-D-muramoyl-L-alanyl-gamma-D-glutamyl-meso-2,6-diaminopimelate + ADP + phosphate + H(+) [RHEA:23676]
Member: peptidoglycan glycosyltransferase (EC 2.4.99.28). Genes: mrdB (C7I55_23150, A0A2P7QHF1), mtgA (C7I55_12310, A0A2P7QN60), C7I55_11260 (A0A2P7QSB3), pbpC (C7I55_11590, A0A2P7QSV1), C7I55_04595 (A0A2P7QUF1), C7I55_02055 (A0A2P7QYZ5)
  [GlcNAc-(1->4)-Mur2Ac(oyl-L-Ala-gamma-D-Glu-L-Lys-D-Ala-D-Ala)](n)-di-trans,octa-cis-undecaprenyl diphosphate + beta-D-GlcNAc-(1->4)-Mur2Ac(oyl-L-Ala-gamma-D-Glu-L-Lys-D-Ala-D-Ala)-di-trans,octa-cis-undecaprenyl diphosphate = [GlcNAc-(1->4)-Mur2Ac(oyl-L-Ala-gamma-D-Glu-L-Lys-D-Ala-D-Ala)](n+1)-di-trans,octa-cis-undecaprenyl diphosphate + di-trans,octa-cis-undecaprenyl diphosphate + H(+) [RHEA:23708]
Member: UDP-N-acetylmuramoyl-tripeptide--D-alanyl-D-alanine ligase (EC 6.3.2.10). Genes: murF (C7I55_18165, A0A2P7QKV9)
  D-alanyl-D-alanine + UDP-N-acetyl-alpha-D-muramoyl-L-alanyl-gamma-D-glutamyl-meso-2,6-diaminopimelate + ATP = UDP-N-acetyl-alpha-D-muramoyl-L-alanyl-gamma-D-glutamyl-meso-2,6-diaminopimeloyl-D-alanyl-D-alanine + ADP + phosphate + H(+) [RHEA:28374]
Member: phospho-N-acetylmuramoyl-pentapeptide-transferase (EC 2.7.8.13). Genes: mraY (C7I55_18170, A0A2P7QK40)
  UDP-N-acetyl-alpha-D-muramoyl-L-alanyl-gamma-D-glutamyl-meso-2,6-diaminopimeloyl-D-alanyl-D-alanine + di-trans,octa-cis-undecaprenyl phosphate = di-trans,octa-cis-undecaprenyl diphospho-N-acetyl-alpha-D-muramoyl-L-alanyl-D-glutamyl-meso-2,6-diaminopimeloyl-D-alanyl-D-alanine + UMP [RHEA:28386]
Member: undecaprenyldiphospho-muramoylpentapeptide beta-N-acetylglucosaminyltransferase (EC 2.4.1.227). Genes: murG (C7I55_18185, A0A2P7QKV3)
  di-trans,octa-cis-undecaprenyl diphospho-N-acetyl-alpha-D-muramoyl-L-alanyl-D-glutamyl-meso-2,6-diaminopimeloyl-D-alanyl-D-alanine + UDP-N-acetyl-alpha-D-glucosamine = di-trans,octa-cis-undecaprenyl diphospho-[N-acetyl-alpha-D-glucosaminyl-(1->4)]-N-acetyl-alpha-D-muramoyl-L-alanyl-D-glutamyl-meso-2,6-diaminopimeloyl-D-alanyl-D-alanine + UDP + H(+) [RHEA:31227]
Other members. Genes: C7I55_22045 (A0A2P7QH15), C7I55_22535 (A0A2P7QH43), C7I55_21950 (A0A2P7QID2), mviN (C7I55_20415, A0A2P7QJB8), C7I55_14175 (A0A2P7QP44), C7I55_09175 (A0A2P7QR95), C7I55_00905 (A0A2P7QYF9), C7I55_02210 (A0A2P7QZ27), C7I55_03135 (A0A2P7QZJ8), amj (C7I55_02535, A0A2P7R093)

Pathway: peptidoglycan biosynthesis (cell wall biogenesis) in Allosphingosinicella deserti.
